Glycerophospholipid metabolism in Leptospirillum ferrodiazotrophum

Class: Membrane lipid metabolism. Proteins placed by automatic annotation (unreviewed entries).

Member: glycerol-3-phosphate dehydrogenase [NAD(P)(+)] (EC 1.1.1.94); glycerol-3-phosphate dehydrogenase (NAD(+)) (EC 1.1.1.8). Genes: gpsA (UBAL3_79320018, C6HVL0)
  sn-glycerol 3-phosphate + NAD(+) = dihydroxyacetone phosphate + NADH + H(+) [RHEA:11092]
  sn-glycerol 3-phosphate + NADP(+) = dihydroxyacetone phosphate + NADPH + H(+) [RHEA:11096]
